One subsystem of EMBL GEMs Fontimonas thermophila DSM 23609, a genome-scale metabolic model of Fontimonas thermophila DSM 23609: 6 reactions and 5 genes.
The model file names no subsystems; reactions are grouped by the subsystem or pathway that their identifiers have in BiGG, VMH, KEGG or MetaCyc, so a group may be only a fragment of its pathway.

1. Glucose 6 phosphate isomerase, EC 5.3.1.9
   D-Glucose 6-phosphate <-> Beta D glucose 6 phosphate  (cytosol)
   Genes: WP_091531857.1

2. Ribose-5-phosphate isomerase, EC 5.3.1.6
   Alpha-D-Ribose 5-phosphate <-> D-Ribulose 5-phosphate  (cytosol)
   Genes: WP_091533272.1

3. Ribulose 5-phosphate 3-epimerase, EC 5.1.3.1
   D-Ribulose 5-phosphate <-> D-Xylulose 5-phosphate  (cytosol)
   Genes: WP_091533328.1

4. Transketolase, EC 2.2.1.1
   Alpha-D-Ribose 5-phosphate + D-Xylulose 5-phosphate <-> Glyceraldehyde 3-phosphate + Sedoheptulose 7-phosphate  (cytosol)
   Genes: WP_091535611.1

5. Transaldolase, EC 2.2.1.2
   Glyceraldehyde 3-phosphate + Sedoheptulose 7-phosphate <-> D-Erythrose 4-phosphate + D-Fructose 6-phosphate  (cytosol)
   Genes: WP_091532647.1

6. Transketolase, EC 2.2.1.1
   D-Erythrose 4-phosphate + D-Xylulose 5-phosphate <-> D-Fructose 6-phosphate + Glyceraldehyde 3-phosphate  (cytosol)
   Genes: WP_091535611.1

Subsystem: Pentose phosphate pathway